A KEGG organism pathway
Organism: Pectobacterium araliae (Prokaryotes > Bacteria > Enterobacteria > Pectobacterium)
The steps and any description are KEGG's general ones. This genome's genes are matched to them by orthology.
Only part of this genome's gene assignments is listed here.

[Reactions]
Enzyme N6-(dihydrolipoyl)lysine => Enzyme N6-(lipoyl)lysine. Enzyme N6-(dihydrolipoyl)lysine + NAD+ <=> Enzyme N6-(lipoyl)lysine + NADH + H+ (R07618, EC 1.8.1.4). Catalysed by dihydrolipoyl dehydrogenase: lpdA (PEC302110_33210).
2-Methylbut-2-enoyl-CoA => (2S,3S)-3-Hydroxy-2-methylbutanoyl-CoA. (2S,3S)-3-Hydroxy-2-methylbutanoyl-CoA <=> 2-Methylbut-2-enoyl-CoA + H2O (R04204, EC 4.2.1.17). Catalysed by 3-hydroxyacyl-CoA dehydrogenase / enoyl-CoA hydratase / 3-hydroxybutyryl-CoA epimerase: fadJ (PEC302110_26620); 3-hydroxyacyl-CoA dehydrogenase / enoyl-CoA hydratase / 3-hydroxybutyryl-CoA epimerase / enoyl-CoA isomerase: fadB (PEC302110_37790).
(2S,3S)-3-Hydroxy-2-methylbutanoyl-CoA <=> 2-Methylacetoacetyl-CoA. (2S,3S)-3-Hydroxy-2-methylbutanoyl-CoA + NAD+ <=> 2-Methylacetoacetyl-CoA + NADH + H+ (R04203, EC 1.1.1.35). Catalysed by 3-hydroxyacyl-CoA dehydrogenase / enoyl-CoA hydratase / 3-hydroxybutyryl-CoA epimerase: fadJ; 3-hydroxyacyl-CoA dehydrogenase / enoyl-CoA hydratase / 3-hydroxybutyryl-CoA epimerase / enoyl-CoA isomerase: fadB.
2-Methylacetoacetyl-CoA => Propanoyl-CoA + Acetyl-CoA. Propanoyl-CoA + Acetyl-CoA <=> CoA + 2-Methylacetoacetyl-CoA (R00927, EC 2.3.1.16). Catalysed by acetyl-CoA acyltransferase: fadI (PEC302110_26630), fadA (PEC302110_37800).
Acetyl-CoA <=> Acetoacetyl-CoA. 2 Acetyl-CoA <=> CoA + Acetoacetyl-CoA (R00238, EC 2.3.1.16). Catalysed by acetyl-CoA acyltransferase: fadI, fadA.
2-Methylprop-2-enoyl-CoA => (S)-3-Hydroxyisobutyryl-CoA. 2-Methylprop-2-enoyl-CoA + H2O <=> (S)-3-Hydroxyisobutyryl-CoA (R04224, EC 4.2.1.17). Catalysed by 3-hydroxyacyl-CoA dehydrogenase / enoyl-CoA hydratase / 3-hydroxybutyryl-CoA epimerase: fadJ; 3-hydroxyacyl-CoA dehydrogenase / enoyl-CoA hydratase / 3-hydroxybutyryl-CoA epimerase / enoyl-CoA isomerase: fadB.
3-Methylcrotonyl-CoA <=> 3-Hydroxyisovaleryl-CoA. 3-Hydroxyisovaleryl-CoA <=> 3-Methylcrotonyl-CoA + H2O (R04137, EC 4.2.1.17). Catalysed by 3-hydroxyacyl-CoA dehydrogenase / enoyl-CoA hydratase / 3-hydroxybutyryl-CoA epimerase: fadJ; 3-hydroxyacyl-CoA dehydrogenase / enoyl-CoA hydratase / 3-hydroxybutyryl-CoA epimerase / enoyl-CoA isomerase: fadB.
2-Methyl-3-oxopropanoate => Propanoyl-CoA. 2-Methyl-3-oxopropanoate + CoA + NAD+ <=> Propanoyl-CoA + CO2 + NADH + H+ (R00922, EC 1.2.1.27). Catalysed by malonate-semialdehyde dehydrogenase (acetylating) / methylmalonate-semialdehyde dehydrogenase: PEC302110_12950.

Name of this pathway: Valine, leucine and isoleucine degradation - Pectobacterium araliae
KEGG pathway parl00280
Class: Metabolism > Amino acid metabolism
